# Steroid degradation - Yersinia enterocolitica FORC_002
KEGG pathway yef00984
Organism: Yersinia enterocolitica FORC_002 (Prokaryotes > Bacteria > Enterobacteria > Yersinia)
Derived from the reference map by orthology, which does not show that the pathway is active here.
Class: Metabolism > Xenobiotics biodegradation and metabolism

Reactions
- 3-[(3aS,4S,5R,7aS)-5-Hydroxy-7a-methyl-1-oxooctahydro-1H-inden-4-yl]-3-oxopropanoyl-CoA => Acetyl-CoA + (3aS,4S,5R,7aS)-5-Hydroxy-7a-methyl-1-oxooctahydro-1H-indene-4-carboxyl-CoA. 3-[(3aS,4S,5R,7aS)-5-Hydroxy-7a-methyl-1-oxooctahydro-1H-inden-4-yl]-3-oxopropanoyl-CoA + CoA <=> (3aS,4S,5R,7aS)-5-Hydroxy-7a-methyl-1-oxooctahydro-1H-indene-4-carboxyl-CoA + Acetyl-CoA (R13479, EC 2.3.1.16). Catalysed by acetyl-CoA acyltransferase: FORC2_1326, FORC2_3836.
- 9-Carboxy-6-methyl-3,7-dioxononanoyl-CoA => Acetyl-CoA + 7-Carboxy-4-methyl-5-oxoheptanoyl-CoA. 9-Carboxy-6-methyl-3,7-dioxononanoyl-CoA + CoA <=> 7-Carboxy-4-methyl-5-oxoheptanoyl-CoA + Acetyl-CoA (R13483, EC 2.3.1.16). Catalysed by acetyl-CoA acyltransferase: FORC2_1326, FORC2_3836.
- 3,24-Dioxocholest-4-en-26-oyl-CoA => Propanoyl-CoA + 3-Oxochol-4-en-24-oyl-CoA. 3,24-Dioxocholest-4-en-26-oyl-CoA + CoA <=> 3-Oxochol-4-en-24-oyl-CoA + Propanoyl-CoA (R13467, EC 2.3.1.16). Catalysed by acetyl-CoA acyltransferase: FORC2_1326, FORC2_3836.
- 3,22-Dioxochol-4-en-24-oyl-CoA => Acetyl-CoA + 3-Oxopregnene-20-carboxyl-CoA. 3,22-Dioxochol-4-en-24-oyl-CoA + CoA <=> 3-Oxopregnene-20-carboxyl-CoA + Acetyl-CoA (R13471, EC 2.3.1.16). Catalysed by acetyl-CoA acyltransferase: FORC2_1326, FORC2_3836.
